L-proline biosynthesis in Aeoliella mucimassa

Class: Amino-acid biosynthesis. Proteins placed by automatic annotation (unreviewed entries).

Sub-pathway: L-glutamate 5-semialdehyde from L-glutamate
Step 1 of 2: glutamate 5-kinase (EC 2.7.2.11). Genes: proB (Pan181_09140, A0A518AJ27)
  L-glutamate + ATP = L-glutamyl 5-phosphate + ADP [RHEA:14877]
Step 2 of 2: glutamate-5-semialdehyde dehydrogenase (EC 1.2.1.41). Genes: proA (Pan181_50030, A0A518AVM7)
  L-glutamate 5-semialdehyde + phosphate + NADP(+) = L-glutamyl 5-phosphate + NADPH + H(+) [RHEA:19541]

Sub-pathway: L-proline from L-glutamate 5-semialdehyde
Step 1 of 1: pyrroline-5-carboxylate reductase (EC 1.5.1.2). Genes: proC (Pan181_16090, A0A518AL18)
  L-proline + NAD(+) = (S)-1-pyrroline-5-carboxylate + NADH + 2 H(+) [RHEA:14105]
  L-proline + NADP(+) = (S)-1-pyrroline-5-carboxylate + NADPH + 2 H(+) [RHEA:14109]
